One subsystem of 1000568.3 (emmamglass/ProbioticsAndWomensHealth), a genome-scale metabolic model of Megasphaera lornae: 3 reactions and 7 genes.
The model file names no subsystems; reactions are grouped by the subsystem or pathway that their identifiers have in BiGG, VMH, KEGG or MetaCyc, so a group may be only a fragment of its pathway.
The model names genes by KEGG entries, such as cew:EKH84_05525. These are probably homologs, not this organism's own genes.

- Ethyne + H2O + ATP + H+ + Reducedferredoxin <-> Ethylene + ADP + Phosphate + Oxidizedferredoxin in the cytosol. Reduced Ferredoxin:Acetylene Oxidoreductase (Atp-Hydrolysing) (EC 1.18.6.1), encoded by cew:EKH84_05525 or mvn:Mevan_1152 or pdu:PDUR_13300 or meg:DKB62_06315 or sted:SPTER_05300 or meg:DKB62_06280.
- cis-3-Chloroallyl aldehyde + H2O -> cis-3-Chloroacrylic acid + 3 H+ in the cytosol. rxn06890 (EC 1.2.1.3), encoded by meg:DKB62_02315.
- 2-Chloroethanal + H2O + NAD <-> Chloroacetic acid + NADH + 2 H+ in the cytosol. Chloroacetaldehyde:NAD+ oxidoreductase (EC 1.2.1.-, 1.2.1.3), encoded by meg:DKB62_02315.

Subsystem: Chloroalkane and chloroalkene degradation